# A6HNW5
Organism: Rattus norvegicus (translated from human by orthology)
Identifier: A6HNW5

Regulation collected from pathway and interaction resources:
A0A0G2JSI8 regulates transcription of A6HNW5 [HTRIdb; PMID 20610535]
Ctnnb1 induces transcription of A6HNW5 [TFactS; PMID 12782598]
E2f4 regulates transcription of A6HNW5 [HTRIdb; PMID 17531812]
Binding partners, no direction known: Atxn1 [HPRD, IntAct, SPIKE; PMID 16713569, 32814053]; Cftr [HINT, SPIKE; PMID 17110338, 26618866, 17145710]; D3ZGG0 [KEGG]; Ddx25 [KEGG]; Nfatc1 [KEGG]